Isopentenyl diphosphate biosynthesis via mevalonate pathway in Fructilactobacillus lindneri DSM 20690 = JCM 11027

Class: Isoprenoid biosynthesis. Proteins placed by automatic annotation (unreviewed entries).

Other members. Genes: IV52_GL000424 (A0A0R2JPE6), IV52_GL000426 (A0A0R2JY55)
